Organism: Pisum sativum
Source: MapMan bin assignment (PLAZA 5.0)

Genes assigned to this bin (1):
- Psat1g223400

MapMan bin: Amino acid metabolism > biosynthesis > glutamate family > histidine > ATP phosphoribosyl transferase
Identifier: 4.1.1.2.2
Parent bin: Amino acid metabolism > biosynthesis > glutamate family > histidine
